Organism: Leptospira fainei serovar Hurstbridge str. BUT 6. Proteins placed by automatic annotation (unreviewed entries).

Sub-pathway: L-threonine from L-aspartate
Step 1 of 5: aspartate kinase (EC 2.7.2.4). Genes: LEP1GSC058_3929 (S3UY85)
  L-aspartate + ATP = 4-phospho-L-aspartate + ADP [RHEA:23776]
Step 3 of 5: homoserine dehydrogenase (EC 1.1.1.3). Genes: LEP1GSC058_3686 (S3UUB3)
  L-homoserine + NADP(+) = L-aspartate 4-semialdehyde + NADPH + H(+) [RHEA:15761]
Step 4 of 5: homoserine kinase (EC 2.7.1.39). Genes: thrB (LEP1GSC058_2251, S3VFH6)
  L-homoserine + ATP = O-phospho-L-homoserine + ADP + H(+) [RHEA:13985]
Step 5 of 5: threonine synthase (EC 4.2.3.1). Genes: thrC (LEP1GSC058_3017, S3V0Z1)
  O-phospho-L-homoserine + H2O = L-threonine + phosphate [RHEA:10840]

Not placed at a step:
Other members. Genes: asd (LEP1GSC058_1093, S3UWA7)

Pathway: L-threonine biosynthesis (amino-acid biosynthesis) in Leptospira fainei serovar Hurstbridge str. BUT 6.
